Valine, leucine and isoleucine degradation - Phocaeicola salanitronis
KEGG pathway bsa00280
Organism: Phocaeicola salanitronis (Prokaryotes > Bacteria > Bacteroidota > Phocaeicola)
The steps and any description are KEGG's general ones. This genome's genes are matched to them by orthology.
Class: Metabolism > Amino acid metabolism

Propanoyl-CoA metabolism, propanoyl-CoA => succinyl-CoA (module M00741, partly present)
(1) Propanoyl-CoA => (S)-Methylmalonyl-CoA. ATP + Propanoyl-CoA + HCO3- <=> ADP + Orthophosphate + (S)-Methylmalonyl-CoA (R01859, EC 6.4.1.3). Catalysed by propionyl-CoA carboxylase beta subunit: Bacsa_0809.
(2) (S)-Methylmalonyl-CoA <=> (R)-Methylmalonyl-CoA. (R)-Methylmalonyl-CoA <=> (S)-Methylmalonyl-CoA (R02765, EC 5.1.99.1). Catalysed by methylmalonyl-CoA/ethylmalonyl-CoA epimerase: Bacsa_2931.
(3) (R)-Methylmalonyl-CoA <=> Succinyl-CoA (R00833, EC 5.4.99.2). Catalysed by methylmalonyl-CoA mutase: Bacsa_0551, Bacsa_0553.

Further reactions
L-Leucine <=> 4-Methyl-2-oxopentanoate. L-Leucine + 2-Oxoglutarate <=> 4-Methyl-2-oxopentanoate + L-Glutamate (R01090, EC 2.6.1.42). Catalysed by branched-chain amino acid aminotransferase: Bacsa_3322.
Enzyme N6-(dihydrolipoyl)lysine => Enzyme N6-(lipoyl)lysine. Enzyme N6-(dihydrolipoyl)lysine + NAD+ <=> Enzyme N6-(lipoyl)lysine + NADH + H+ (R07618, EC 1.8.1.4). Catalysed by dihydrolipoyl dehydrogenase: Bacsa_2427.
L-Valine <=> 3-Methyl-2-oxobutanoic acid. L-Valine + 2-Oxoglutarate <=> 3-Methyl-2-oxobutanoic acid + L-Glutamate (R01214, EC 2.6.1.42). Catalysed by branched-chain amino acid aminotransferase: Bacsa_3322.
L-Isoleucine <=> (S)-3-Methyl-2-oxopentanoic acid. L-Isoleucine + 2-Oxoglutarate <=> (S)-3-Methyl-2-oxopentanoic acid + L-Glutamate (R02199, EC 2.6.1.42). Catalysed by branched-chain amino acid aminotransferase: Bacsa_3322.

Compounds on the reference map, across all species
Acetyl-CoA; Thiamin diphosphate; Succinyl-CoA; Propanoyl-CoA; L-Leucine; 3-Methyl-2-oxobutanoic acid; Acetoacetate; L-Valine; 4-Methyl-2-oxopentanoate; Acetoacetyl-CoA; 2-Methyl-3-oxopropanoate; (S)-3-Hydroxy-3-methylglutaryl-CoA; L-Isoleucine; 2-Methylpropanoyl-CoA; (S)-3-Methyl-2-oxopentanoic acid; (S)-Methylmalonyl-CoA; (R)-3-Amino-2-methylpropanoate; (R)-Methylmalonyl-CoA; Methylmalonate; 3-Methylbutanoyl-CoA; 3-Methylcrotonyl-CoA; 3-Methylglutaconyl-CoA; L-3-Aminoisobutanoate; 2-Methylacetoacetyl-CoA; 2-Methylbut-2-enoyl-CoA; 2-Methylprop-2-enoyl-CoA; (2S,3S)-3-Hydroxy-2-methylbutanoyl-CoA; Branched chain fatty acid; 3-Hydroxyisovaleryl-CoA; (S)-3-Hydroxyisobutyryl-CoA; (S)-3-Hydroxyisobutyrate; (S)-Methylmalonate semialdehyde; Enzyme N6-(lipoyl)lysine; Enzyme N6-(dihydrolipoyl)lysine; 3-Methyl-1-hydroxybutyl-ThPP; [Dihydrolipoyllysine-residue (2-methylpropanoyl)transferase] S-(3-methylbutanoyl)dihydrolipoyllysine; 2-Methyl-1-hydroxypropyl-ThPP; [Dihydrolipoyllysine-residue (2-methylpropanoyl)transferase] S-(2-methylpropanoyl)dihydrolipoyllysine; 2-Methyl-1-hydroxybutyl-ThPP; [Dihydrolipoyllysine-residue (2-methylpropanoyl)transferase] S-(2-methylbutanoyl)dihydrolipoyllysine; (S)-2-Methylbutanoyl-CoA; 3-Hydroxyisovalerate

Related pathways
Citrate cycle (TCA cycle); Pyrimidine metabolism; Valine, leucine and isoleucine biosynthesis; Propanoate metabolism; Terpenoid backbone biosynthesis
